Organism: Homo sapiens
Evidence: text mining, prediction, high-throughput screens or automatic expansion of pathway diagrams; not curated as such by hand

Text-mined or predicted regulation:
1. Transcription factors without a cited paper, each regulates transcription of [this gene product]: CEBPA, CTCF, FOXA1, FOXP1, GATA3 [PAZAR, DoRothEA confidence D]

Target: NOMO2
Identifier: Q5JPE7
Protein name: BOS complex subunit NOMO2